# Redox homeostasis > controlled reactive oxygen generation > NADPH-oxidase (Rboh)

Organism: Digitaria exilis
Source: MapMan bin assignment (PLAZA 5.0)

Genes assigned to this bin (22):
Dexi2A01G0006250, Dexi2A01G0018570, Dexi2B01G0005770, Dexi2B01G0017390, Dexi3A01G0018260, Dexi3A01G0031800, Dexi3B01G0018680, Dexi3B01G0033160, Dexi5A01G0015570, Dexi5A01G0016450, Dexi5A01G0026050, Dexi5A01G0031750, Dexi5B01G0015770, Dexi5B01G0016750, Dexi5B01G0026360, Dexi5B01G0032000, Dexi6A01G0015330, Dexi6B01G0013590, Dexi8A01G0011470, Dexi8A01G0014770, Dexi8B01G0010430, DexiUA01G0011620

Identifier: 10.1.1
Parent bin: Redox homeostasis > controlled reactive oxygen generation
